MapMan bin: Protein homeostasis > proteolysis > metallopeptidase activities
Species: Allium sativum
Database: MapMan bin assignment (PLAZA 5.0)
Identifier: 19.4.5
Parent bin: Protein homeostasis > proteolysis
Child terms with annotated genes: Protein homeostasis > proteolysis > metallopeptidase activities > M3-class metalloprotease (2); Protein homeostasis > proteolysis > metallopeptidase activities > M8-class metalloprotease (Leishmanolysin) (1); Protein homeostasis > proteolysis > metallopeptidase activities > M10-class metalloprotease (Matrixin) (6); Protein homeostasis > proteolysis > metallopeptidase activities > M16 families (5); Protein homeostasis > proteolysis > metallopeptidase activities > M48 families (15); Protein homeostasis > proteolysis > metallopeptidase activities > aminopeptidase activities (42); Protein homeostasis > proteolysis > metallopeptidase activities > carboxypeptidase activities (7); Protein homeostasis > proteolysis > metallopeptidase activities > FtsH endopeptidase activities (12)

Protein homeostasis > proteolysis > metallopeptidase activities > M3-class metalloprotease (2):
Asa6G04420, Asa1G04098

Protein homeostasis > proteolysis > metallopeptidase activities > M8-class metalloprotease (Leishmanolysin) (1):
Asa2G05193

Protein homeostasis > proteolysis > metallopeptidase activities > M10-class metalloprotease (Matrixin) (6):
- Asa4G02498
- Asa6G04216
- Asa6G04217
- Asa6G04218
- Asa6G04340
- Asa6G05048

Protein homeostasis > proteolysis > metallopeptidase activities > M16 families (5):
Asa1G04431 Asa0G00382 Asa2G05591 Asa8G03122 Asa0G00381

Protein homeostasis > proteolysis > metallopeptidase activities > M48 families (15):
Asa0G00850 Asa1G03030 Asa1G03872 Asa2G02536 Asa2G02931 Asa2G03033 Asa3G02028 Asa4G00152 Asa5G01710 Asa6G00164 Asa6G00997 Asa6G05535 Asa7G01128 Asa7G05115 Asa8G06264

Protein homeostasis > proteolysis > metallopeptidase activities > aminopeptidase activities (42):
- Asa3G04190
- Asa8G04907
- Asa2G01062
- Asa2G02353
- Asa5G02546
- Asa2G02923
- Asa3G00404
- Asa6G05774
- Asa4G02976
- Asa6G02528
- Asa4G06493
- Asa3G00886
- Asa6G04291
- Asa8G01252
- Asa8G02589
- Asa2G00479
- Asa0G04075
- Asa6G05434
- Asa4G03495
- Asa8G03706
- Asa0G02937
- Asa8G02986
- Asa3G03700
- Asa1G02579
- Asa5G02969
- Asa3G04191
- Asa5G01722
- Asa2G02324
- Asa0G01915
- Asa0G04938
- Asa7G02725
- Asa7G01156
- Asa5G02547
- Asa4G06492
- Asa4G04580
- Asa0G01402
- Asa3G01335
- Asa7G02497
- Asa7G05767
- Asa8G04925
- Asa8G03638
- Asa4G06287

Protein homeostasis > proteolysis > metallopeptidase activities > carboxypeptidase activities (7):
- Asa4G03490
- Asa7G01577
- Asa3G04677
- Asa1G01439
- Asa7G02388
- Asa2G07184
- Asa7G01576

Protein homeostasis > proteolysis > metallopeptidase activities > FtsH endopeptidase activities (12):
Asa2G01838, Asa3G01117, Asa4G00377, Asa4G00384, Asa4G05939, Asa5G00397, Asa6G03849, Asa6G05137, Asa6G05146, Asa7G04115, Asa7G04118, Asa7G05284
